Organism: Anopheles dirus. Proteins placed by automatic annotation (unreviewed entries).

Sub-pathway: myo-inositol from D-glucose 6-phosphate
Step 1 of 2: inositol-3-phosphate synthase (EC 5.5.1.4). Genes: ADIR002329 (A0A182N3W5)
  D-glucose 6-phosphate = 1D-myo-inositol 3-phosphate [RHEA:10716]
Step 2 of 2: inositol-phosphate phosphatase (EC 3.1.3.25). Genes: ADIR005687 (A0A182NDH3), ADIR007561 (A0A182NIT6)
  a myo-inositol phosphate + H2O = myo-inositol + phosphate [RHEA:24056]

Pathway: myo-inositol biosynthesis (polyol metabolism) in Anopheles dirus.
